Vesicle trafficking > retrograde trafficking > protein cargo receptor activities > cargo receptor (ERV-A)
Glycine max, MapMan bin assignment (MapMan store resource 533)

Identifier: 22.2.2.1
Parent bin: Vesicle trafficking > retrograde trafficking > protein cargo receptor activities

Genes assigned to this bin (6):
LOC100782309 LOC100807734 LOC100785098 LOC100781612 LOC100788499 LOC100797114
